Motor proteins - Chelonia mydas (green sea turtle)
KEGG pathway cmy04814
Organism: Chelonia mydas (green sea turtle) (Eukaryotes > Animals > Reptiles > Testudines)
Genes are placed on KEGG's reference pathway by orthology. The organism may not use every step.
Class: Cellular Processes > Cell motility

Genes
- DCTN1 (102948214): dynactin subunit 1 isoform X1 [K04648]
- ACTG1 (102930389): actin, cytoplasmic 2 [K05692]
- 102932311: actin, cytoplasmic type 5 [K05692]
- 102932532: actin, cytoplasmic type 5 [K05692]
- ACTBL2 (102934751): LOW QUALITY PROTEIN: beta-actin-like protein 2 [K05692]
- ACTB (102937126): actin, cytoplasmic 1 isoform X2 [K05692]
- ACTL8 (102941355): actin-like protein 8 isoform X2 [K05692]
- MYL1 (102940791): myosin light chain 1/3, skeletal muscle isoform [K05738]
- TNNC1 (102938647): troponin C, slow skeletal and cardiac muscles [K05865]
- 102932498: tubulin alpha-3 chain isoform X1 [K07374]
- 102932721: tubulin alpha-3 chain-like isoform X1 [K07374]
- 102932947: tubulin alpha-3 chain isoform X1 [K07374]
- 102933217: tubulin alpha-4A chain [K07374]
- 102934360: tubulin alpha-1D chain [K07374]
- 102934833: tubulin alpha-8 chain isoform X1 [K07374]
- 102937969: tubulin alpha-1B chain isoform X1 [K07374]
- TUBA1A (102938196): tubulin alpha-1A chain [K07374]
- TUBA1C (102938418): tubulin alpha-1C chain [K07374]
- 102942344: tubulin alpha-8 chain [K07374]
- TUBA8 (102942563): tubulin alpha-8 chain isoform X1 [K07374]
- 102946649: tubulin alpha-3 chain-like isoform X1 [K07374]
- 102948258: tubulin alpha-3 chain isoform X1 [K07374]
- 102930047: tubulin beta-2 chain [K07375]
- TUBB3 (102930315): tubulin beta-3 chain [K07375]
- TUBB4A (102932803): tubulin beta-4A chain [K07375]
- TUBB1 (102936429): tubulin beta-1 chain [K07375]
- TUBB4B (102943728): tubulin beta-4B chain [K07375]
- TUBB6 (102944305): tubulin beta-6 chain isoform X1 [K07375]
- 102944825: tubulin beta-1 chain [K07375]
- TUBB (102947940): tubulin beta chain [K07375]
- MYO3B (102938745): myosin-IIIb [K08834; EC 2.7.11.1]
- MYO3A (102945720): myosin-IIIa isoform X2 [K08834; EC 2.7.11.1]
- TPM3 (102940108): tropomyosin alpha-3 chain isoform X1 [K09290]
- MYL2 (102937866): myosin regulatory light chain 2, ventricular/cardiac muscle isoform isoform X1 [K10351]
- MYH10 (102930248): myosin-10 isoform X2 [K10352]
- MYH11 (102936944): myosin-11 isoform X2 [K10352]
- MYH9 (102939216): myosin-9 [K10352]
- ACTA1 (102943964): actin, alpha skeletal muscle [K10354]
- MYO1E (102931291): unconventional myosin-Ie isoform X1 [K10356]
- MYO1B (102934066): unconventional myosin-Ib isoform X1 [K10356]
- MYO1G (102936518): unconventional myosin-Ig isoform X1 [K10356]
- MYO1F (102939066): unconventional myosin-If [K10356]
- 102940472: unconventional myosin-Ie [K10356]
- MYO1D (102943097): unconventional myosin-Id isoform X1 [K10356]
- MYO1H (102943268): unconventional myosin-Ih isoform X3 [K10356]
- MYO1C (102944508): unconventional myosin-Ic isoform X1 [K10356]
- MYO1A (102945206): unconventional myosin-Ia isoform X1 [K10356]
- MYO5B (102938231): unconventional myosin-Vb isoform X3 [K10357]
- MYO5C (102940065): unconventional myosin-Vc [K10357]
- MYO5A (102940287): unconventional myosin-Va isoform X2 [K10357]
- 102942335: unconventional myosin-Vb isoform X6 [K10357]
- MYO6 (102944593): unconventional myosin-VI isoform X1 [K10358]
- MYO7A (102938127): unconventional myosin-VIIa isoform X3 [K10359]
- MYO9B (102933156): unconventional myosin-IXb isoform X1 [K10360]
- MYO9A (102945032): unconventional myosin-IXa isoform X1 [K10360]
- MYO15B (102937541): myosin XVB [K10361]
- MYO15A (102946637): unconventional myosin-XV [K10361]
- MYO18B (102937492): unconventional myosin-XVIIIb [K10362]
- MYO18A (102939504): unconventional myosin-XVIIIa isoform X1 [K10362]
- CAPZA1 (102930120): F-actin-capping protein subunit alpha-1 isoform X2 [K10364]
- CAPZA2 (102933081): F-actin-capping protein subunit alpha-2 [K10364]
- CAPZA3 (102942206): F-actin-capping protein subunit alpha-3 [K10364]
- 119567201: F-actin-capping protein subunit alpha-1-like [K10364]
- CAPZB (102937526): F-actin-capping protein subunit beta isoform X1 [K10365]
- TNNI1 (102939930): LOW QUALITY PROTEIN: troponin I, slow skeletal muscle [K10371]
- TNNT1 (119564909): troponin T, slow skeletal muscle isoform X1 [K10372]
- TPM1 (102940336): tropomyosin alpha-1 chain isoform X24 [K10373]
- TPM2 (102929365): tropomyosin beta chain isoform X1 [K10374]
- TPM4 (102930308): tropomyosin alpha-4 chain isoform X1 [K10375]
- TUBG1 (102943396): tubulin gamma-1 chain [K10389]
- TUBD1 (102929606): tubulin delta chain isoform X1 [K10390]
- TUBE1 (102946537): tubulin epsilon chain isoform X1 [K10391]
- KIF1B (102930538): kinesin-like protein KIF1B isoform X3 [K10392]
- KIF1A (102946718): LOW QUALITY PROTEIN: kinesin-like protein KIF1A [K10392]
- KIF1C (114018612): kinesin-like protein KIF1C [K10392]
- KIF2B (102932596): kinesin-like protein KIF2B [K10393]
- KIF24 (102940456): kinesin-like protein KIF24 isoform X1 [K10393]
- KIF2A (102944727): kinesin-like protein KIF2A isoform X1 [K10393]
- KIF2C (102947850): kinesin-like protein KIF2C isoform X1 [K10393]
- KIF3A (102935013): kinesin-like protein KIF3A isoform X1 [K10394]
- KIF4A (102932190): chromosome-associated kinesin KIF4A isoform X1 [K10395]
- KIF5C (102945877): kinesin heavy chain isoform X1 [K10396; EC 5.6.1.3]
- KIF5B (102946221): kinesin-1 heavy chain isoform X7 [K10396; EC 5.6.1.3]
- KIF5A (119564312): kinesin heavy chain isoform X1 [K10396; EC 5.6.1.3]
- KIF6 (102942121): kinesin-like protein KIF6 [K10397]
- KIF9 (102945516): kinesin-like protein KIF9 isoform X2 [K10397]
- KIF11 (102945307): kinesin-like protein KIF11 isoform X1 [K10398]
- KIF12 (102943487): kinesin-like protein KIF12 isoform X1 [K10399]
- KIF15 (102931621): kinesin-like protein KIF15 isoform X1 [K10400]
- KIF18A (102941976): kinesin-like protein KIF18A [K10401]
- 102934536: kinesin-like protein KIF20A isoform X1 [K10402]
- KIF20A (102943357): kinesin-like protein KIF20A [K10402]
- KIF20B (102943673): kinesin-like protein KIF20B isoform X2 [K10402]
- 102934813: kinesin-like protein KIF22 [K10403]
- KIF26B (102937260): kinesin-like protein KIF26B isoform X1 [K10404]
- KIF26A (102945978): kinesin-like protein KIF26A isoform X1 [K10404]
- KIFC1 (102945361): kinesin-like protein KIFC1 isoform X1 [K10405; EC 5.6.1.4]
- KIFC3 (102932446): kinesin-like protein KIFC3 isoform X3 [K10406]
- KIFC2 (102939020): kinesin-like protein KIFC2 isoform X1 [K10406]
- KLC2 (102940867): kinesin light chain 2 isoform X1 [K10407]
- KLC1 (102944166): kinesin light chain 1 isoform X1 [K10407]
- KLC3 (102944244): kinesin light chain 3 isoform X1 [K10407]
- KLC4 (102948118): kinesin light chain 4 isoform X1 [K10407]
- DNAH9 (102929431): dynein axonemal heavy chain 9 isoform X2 [K10408]
- DNAH10 (102930045): dynein axonemal heavy chain 10 [K10408]
- DNAH17 (102930358): dynein axonemal heavy chain 17 [K10408]
- DNAH7 (102934968): dynein axonemal heavy chain 7 [K10408]
- 102935007: LOW QUALITY PROTEIN: dynein axonemal heavy chain 5 [K10408]
- DNAH12 (102937575): dynein axonemal heavy chain 12 isoform X2 [K10408]
- DNAH1 (102937806): dynein axonemal heavy chain 1 [K10408]
- DNAH2 (102938813): dynein axonemal heavy chain 2 isoform X1 [K10408]
- DNAH5 (102939306): dynein axonemal heavy chain 5 [K10408]
- DNAH11 (102940555): dynein axonemal heavy chain 11 [K10408]
- DNAH8 (102941451): dynein axonemal heavy chain 8 [K10408]
- DNAH3 (102941879): dynein axonemal heavy chain 3 [K10408]
- DNAH6 (102942647): dynein axonemal heavy chain 6 [K10408]
- DNAH14 (102946596): dynein axonemal heavy chain 14 [K10408]
- DNAI1 (102930732): dynein axonemal intermediate chain 1 [K10409]
- DNALI1 (102931234): axonemal dynein light intermediate polypeptide 1 [K10410]
- DNAL1 (102943980): dynein axonemal light chain 1 isoform X1 [K10411]
- DNAL4 (102930235): dynein axonemal light chain 4 isoform X1 [K10412]
- 102945558: cytoplasmic dynein 1 heavy chain 1 [K10413]
- 102945789: LOW QUALITY PROTEIN: cytoplasmic dynein 1 heavy chain 1-like [K10413]
- DYNC2H1 (102938531): cytoplasmic dynein 2 heavy chain 1 isoform X1 [K10414]
- DYNC1I2 (102930849): cytoplasmic dynein 1 intermediate chain 2 isoform X4 [K10415]
- DYNC1I1 (102948357): cytoplasmic dynein 1 intermediate chain 1 isoform X4 [K10415]
- DYNC1LI1 (102933132): cytoplasmic dynein 1 light intermediate chain 1 [K10416]
- DYNC1LI2 (102943490): cytoplasmic dynein 1 light intermediate chain 2 [K10416]
- 102933386: cytoplasmic dynein 2 light intermediate chain 1 isoform X5 [K10417]
- DYNLL2 (102942817): dynein light chain 2, cytoplasmic isoform X2 [K10418]
- DYNLL1 (102945051): dynein light chain 1, cytoplasmic [K10418]
- DYNLRB1 (102942374): dynein light chain roadblock-type 1 isoform X1 [K10419]
- DYNLRB2 (102947522): dynein light chain roadblock-type 2 isoform X2 [K10419]
- DYNLT1 (102929676): dynein light chain Tctex-type 1 isoform X1 [K10420]
- DYNLT3 (102934037): dynein light chain Tctex-type 3 isoform X1 [K10420]
- DCTN2 (102935209): dynactin subunit 2 isoform X1 [K10424]
- 102946841: dynactin subunit 3 [K10425]
- DCTN3 (122465822): dynactin subunit 3 [K10425]
- DCTN4 (102939901): dynactin subunit 4 isoform X2 [K10426]
- DCTN5 (102930930): dynactin subunit 5 [K10427]
- DCTN6 (102929474): dynactin subunit 6 isoform X1 [K10428]
- DNAI2 (102941622): dynein axonemal intermediate chain 2 [K11143]
- CENPE (102944198): centromere-associated protein E isoform X1 [K11498]
- TNNC2 (102943446): troponin C, skeletal muscle isoform X1 [K12042]
- TNNI2 (102936822): troponin I, fast skeletal muscle isoform X2 [K12043]
- TNNI3 (119564848): troponin I, cardiac muscle [K12044]
- TNNT2 (102942882): troponin T, cardiac muscle isoform X1 [K12045]
- TNNT3 (102936362): troponin T, fast skeletal muscle isoform X4 [K12046]
- ACTA2 (102939405): actin, aortic smooth muscle [K12313]
- 102931639: actin, aortic smooth muscle isoform X1 [K12314]
- ACTC1 (102939680): actin, alpha cardiac muscle 1 [K12314]
- ACTG2 (102946355): actin, gamma-enteric smooth muscle [K12315]
- 102934044: unconventional myosin-X isoform X1 [K12559]
- MYO10 (102944635): unconventional myosin-X isoform X1 [K12559]
- MYL3 (102941102): myosin light chain 3 [K12749]
- MYL4 (102931763): myosin light chain 4 [K12750]
- 102930806: myosin light polypeptide 6 [K12751]
- 102931032: myosin light polypeptide 6 [K12751]
- 119563556: myosin light polypeptide 6 isoform X1 [K12751]
- 119564289: myosin light polypeptide 6-like [K12751]
- MYL5 (102943468): myosin light chain 5 [K12753]
- MYL7 (102932535): myosin regulatory light chain 2, atrial isoform [K12754]
- MYL9 (102934098): myosin regulatory light polypeptide 9 [K12755]
- MYL10 (102944581): myosin regulatory light chain 10 isoform X2 [K12756]
- 102937279: myosin regulatory light chain 12B isoform X1 [K12757]
- MYL12B (102938771): myosin regulatory light chain 12B [K12757]
- MYL11 (102946735): myosin regulatory light chain 2, skeletal muscle isoform [K12758]
- STARD9 (102935957): stAR-related lipid transfer protein 9 [K16491]
- HOOK3 (102939218): protein Hook homolog 3 isoform X2 [K16536]
- ACTR1A (102936303): alpha-centractin isoform X1 [K16575]
- ACTR1B (102945298): beta-centractin [K16575]
- ACTR10 (102929994): actin-related protein 10 [K16576]
- BICDL2 (114022348): BICD family-like cargo adapter 2 isoform X2 [K16756]
- BICDL1 (114022377): BICD family-like cargo adapter 1 isoform X2 [K16756]
- KIF23 (102930204): kinesin-like protein KIF23 isoform X1 [K17387]
- MYO16 (102930408): unconventional myosin-XVI isoform X1 [K17481]
- 102948216: myosin-6 [K17751]
- KIF13A (102931283): kinesin-like protein KIF13A isoform X1 [K17914]
- KIF13B (102947098): kinesin-like protein KIF13B isoform X1 [K17914]
- KIF14 (102930104): kinesin-like protein KIF14 isoform X1 [K17915]
- KIF16B (102932896): kinesin-like protein KIF16B isoform X3 [K17916]
- KIF25 (102929582): kinesin-like protein KIF25 isoform X1 [K18627]
- KIF7 (102932903): kinesin-like protein KIF7 isoform X1 [K18806]
- KIF3B (102940452): kinesin-like protein KIF3B [K20196]
- KIF3C (102938328): kinesin-like protein KIF3C isoform X1 [K20197]
- KIF17 (102933995): kinesin-like protein KIF17 isoform X2 [K20198]
- MYO7B (102943467): unconventional myosin-VIIb [K21868]
- KIF21B (102929477): kinesin-like protein KIF21B isoform X1 [K24185]
- KIF21A (102934465): kinesin-like protein KIF21A isoform X1 [K24185]
- KIF27 (102937592): kinesin-like protein KIF27 isoform X1 [K24186]
- MYH15 (102931674): myosin-15 [K24220]
- MYH7B (102943605): myosin-7B isoform X3 [K24220]
- 102946969: myosin heavy chain, skeletal muscle, adult [K24220]
- 102947197: myosin heavy chain, skeletal muscle, adult isoform X1 [K24220]
- 102948091: myosin heavy chain, skeletal muscle, adult-like [K24220]
- DNAI3 (102945218): dynein axonemal intermediate chain 3 isoform X1 [K24722]
- DNAI4 (102946705): dynein axonemal intermediate chain 4 isoform X1 [K24723]
- KIFAP3 (102948128): kinesin-associated protein 3 [K25388]
- DYNLT2 (102947275): dynein light chain Tctex-type protein 2 isoform X3 [K25419]
- DYNLT4 (102931087): dynein light chain Tctex-type 4 [K25420]
- DYNLT5 (102946474): dynein light chain Tctex-type 5 isoform X1 [K25421]
- MYO19 (102945486): LOW QUALITY PROTEIN: unconventional myosin-XIX [K25838]
- KIF18B (102944874): kinesin-like protein KIF18B isoform X1 [K26156]
- KIF19 (102946759): kinesin-like protein KIF19 [K26157]
